MapMan bin: RNA biosynthesis > transcriptional regulation > transcription factor (C2H2-ZF)
Species: Solanum lycopersicum
Database: MapMan bin assignment (MapMan store resource 539)
Identifier: 15.5.15
Parent bin: RNA biosynthesis > transcriptional regulation

Genes assigned to this bin (95):
LOC104644361, LOC101262550, LOC101247682, LOC101256581, LOC101264502, LOC101265240, LOC101244006, LOC101254884, Solyc08g078580, LOC101266475, Solyc05g009770, Solyc06g036060, Solyc01g060420, Solyc03g059270, LOC101252782, Solyc06g075775, Solyc05g054650, LOC101256995, LOC101256560, LOC101246259, LOC101259016, Solyc04g014540, Solyc08g079010, LOC101262076, LOC101255131,
Solyc05g050860, Solyc06g065440, Solyc04g008500, H, LOC101251273, Solyc05g054660, LOC101268877, LOC101261848, Solyc06g074360, Solyc12g014615, LOC101253851, Solyc01g107430, LOC101261011, LOC101258965, LOC101256516, Solyc11g062060, Solyc11g017140, LOC138338264, LOC101249183, LOC101250383, LOC101262756, LOC101254481, Solyc05g006310, LOC101268559, LOC101258697,
Solyc01g005130, LOC101055523, LOC101251096, LOC101245262, Solyc05g009180, LOC101268284, LOC101252536, LOC104648015, LOC101261125, LOC101255146, LOC101259870, CZFP1, LOC101265309, LOC101263182, LOC101252546, LOC101252640, LOC101254557, Solyc01g090840, LOC101261885, Solyc11g072210, LOC101261325, Solyc09g089600, LOC101256210, Solyc00g014800, LOC101264713,
Solyc11g069240, LOC101254916, LOC101258975, LOC101250621, LOC101266449, LOC101248731, LOC101259160, Solyc05g009170, Solyc04g074320, Solyc06g075780, LOC101265975, ZF2, ZFP2, LOC101259784, LOC101247561, LOC101261138, LOC101250916, LOC101246118, Solyc11g073060, LOC101264589
